# Lipid metabolism > fatty acid biosynthesis > plastidial fatty acid synthase (ptFAS) system > ketoacyl-ACP synthase (ptKAS) activities

Organism: Sorghum bicolor
Source: MapMan bin assignment (PLAZA 5.0)

Lipid metabolism > fatty acid biosynthesis > plastidial fatty acid synthase (ptFAS) system > ketoacyl-ACP synthase (ptKAS) activities > ketoacyl-ACP synthase I (1):
- LOC8077306 (3-oxoacyl-[acyl-carrier-protein] synthase I, chloroplastic)

Lipid metabolism > fatty acid biosynthesis > plastidial fatty acid synthase (ptFAS) system > ketoacyl-ACP synthase (ptKAS) activities > ketoacyl-ACP synthase II (2):
LOC110429614, LOC8079188

Lipid metabolism > fatty acid biosynthesis > plastidial fatty acid synthase (ptFAS) system > ketoacyl-ACP synthase (ptKAS) activities > ketoacyl-ACP synthase III (1):
LOC8068467

Identifier: 5.1.4.2
Parent bin: Lipid metabolism > fatty acid biosynthesis > plastidial fatty acid synthase (ptFAS) system
Child terms with annotated genes: Lipid metabolism > fatty acid biosynthesis > plastidial fatty acid synthase (ptFAS) system > ketoacyl-ACP synthase (ptKAS) activities > ketoacyl-ACP synthase I (1); Lipid metabolism > fatty acid biosynthesis > plastidial fatty acid synthase (ptFAS) system > ketoacyl-ACP synthase (ptKAS) activities > ketoacyl-ACP synthase II (2); Lipid metabolism > fatty acid biosynthesis > plastidial fatty acid synthase (ptFAS) system > ketoacyl-ACP synthase (ptKAS) activities > ketoacyl-ACP synthase III (1)
